Glycine biosynthesis in Segniliparus rugosus ATCC BAA-974

Class: Amino-acid biosynthesis. Proteins placed by automatic annotation (unreviewed entries).

Sub-pathway: glycine from L-serine
Step 1 of 1: glycine hydroxymethyltransferase (EC 2.1.2.1). Genes: glyA (HMPREF9336_02876, E5XTQ4)
  (6R)-5,10-methylene-5,6,7,8-tetrahydrofolate + glycine + H2O = (6S)-5,6,7,8-tetrahydrofolate + L-serine [RHEA:15481]
